7-cyano-7-deazaguanine biosynthesis in Noviherbaspirillum saxi

Class: Purine metabolism. Proteins placed by automatic annotation (unreviewed entries).

Member: 6-carboxytetrahydropterin synthase (EC 4.1.2.50). Genes: queD (D3871_20735, A0A3A3FJX1)
  7,8-dihydroneopterin 3'-triphosphate + H2O = 6-carboxy-5,6,7,8-tetrahydropterin + triphosphate + acetaldehyde + 2 H(+) [RHEA:27966]
Member: 7-carboxy-7-deazaguanine synthase (EC 4.3.99.3). Genes: queE (D3871_20730, A0A3A3FQR3)
  6-carboxy-5,6,7,8-tetrahydropterin + H(+) = 7-carboxy-7-carbaguanine + NH4(+) [RHEA:27974]
Member: 7-cyano-7-deazaguanine synthase (EC 6.3.4.20). Genes: queC (D3871_03035, A0A3A3FN56)
  7-carboxy-7-carbaguanine + NH4(+) + 2 ATP = 7-cyano-7-carbaguanine + 2 AMP + 2 diphosphate + 2 H(+) [RHEA:27982]
